MapMan bin: Lipid metabolism > lipid degradation > phospholipase activities > phospholipase A1 activities > phosphatidylglycerol lipase (PLIP1)
Species: Aegilops tauschii
Database: MapMan bin assignment (PLAZA 5.0)
Identifier: 5.7.2.1.3
Parent bin: Lipid metabolism > lipid degradation > phospholipase activities > phospholipase A1 activities

Genes assigned to this bin (2):
- AET3Gv20396100
- AET3Gv20548000
